One subsystem of EMBL GEMs Jannaschia faecimaris DSM 100420, a genome-scale metabolic model of Jannaschia faecimaris DSM 100420: 98 reactions and 85 genes.
The model file names no subsystems; reactions are grouped by the subsystem or pathway that their identifiers have in BiGG, VMH, KEGG or MetaCyc, so a group may be only a fragment of its pathway.

- H+ + NADH + 2-Dehydro-D-gluconate -> D-Gluconate + NAD+ in the cytosol. 2-dehydro-D-gluconate reductase (NADH), encoded by WP_092643903.1.
- 5-Dehydro-D-gluconate + H+ + NADPH <-> D-Gluconate + NADP+ in the cytosol. 5-dehydro-D-gluconate reductase (EC 1.1.1.69), encoded by WP_092647401.1.
- ATP + D-Gluconate -> 6-Phospho-D-gluconate + ADP + H+ in the cytosol. Gluconokinase (EC 2.7.1.12), encoded by WP_092647428.1.
- H+ + NADPH + 2-Dehydro-D-gluconate -> D-Gluconate + NADP+ in the cytosol. 2-dehydro-D-gluconate reductase (NADPH) (EC 1.1.1.215), encoded by WP_092643903.1.
- H2O + 2-Hydroxyhepta-2-4-dienedioate -> 2,4-Dihydroxyhept-2-enedioate in the cytosol. 2hh24dd hydratase, no gene assigned.
- 2,4-Dihydroxyhept-2-enedioate -> Pyruvate + Succinic semialdehyde in the cytosol. 2,4-dihydroxyhept-2-ene-1,7-dioic acid aldolase (EC 4.1.2.52), encoded by WP_092646737.1.
- 2-Dehydro-3-deoxy-D-galactonate 6-phosphate <-> Glyceraldehyde 3-phosphate + Pyruvate in the cytosol. 2-dehydro-3-deoxy-6-phosphogalactonate aldolase (EC 4.1.2.55), encoded by WP_092643145.1.
- D-Tagatose 1,6-biphosphate <-> Dihydroxyacetone phosphate + Glyceraldehyde 3-phosphate in the cytosol. Tagatose-bisphosphate aldolase (EC 4.1.2.40), encoded by WP_092643190.1.
- Glycerol 3-phosphate + NADP+ <-> Dihydroxyacetone phosphate + H+ + NADPH in the cytosol. Glycerol-3-phosphate dehydrogenase (NADP) (EC 1.1.1.94), encoded by WP_092646888.1.
- D-Ribulose 5-phosphate <-> D-Arabinose 5-phosphate in the cytosol. Arabinose-5-phosphate isomerase (EC 5.3.1.13), encoded by WP_092640791.1 or WP_092647282.1.
- N-acetylmuramate 6-phosphate + H2O -> N-Acetyl-D-glucosamine 6-phosphate + D-Lactate in the cytosol. N-acetylmuramate 6-phosphate hydrolase (EC 4.2.1.126), no gene assigned.
- D-Glyceraldehyde + H+ + NADH <-> Glycerol + NAD+ in the cytosol. Alcohol dehydrogenase (glycerol) (EC 1.1.1.72), encoded by WP_092640996.1 or WP_092647603.1.
- ATP + Glycerol -> ADP + Glycerol 3-phosphate + H+ in the cytosol. Glycerol kinase (EC 2.7.1.30), encoded by WP_092645588.1.
- NAD+ + Butanol <-> Butanal + H+ + NADH in the cytosol. Alcohol dehydrogenase (butanol) (EC 1.1.1, 1.1.1.-), encoded by WP_092647603.1.
- Butanal + H2O + NAD+ -> Butyrate (n-C4:0) + 2 H+ + NADH in the cytosol. Aldehyde dehydrogenase (butanal, NAD), encoded by WP_092644437.1.
- H2O + NAD+ + Phenylacetaldehyde <-> 2 H+ + NADH + Phenylacetic acid in the cytosol. Aldehyde dehydrogenase (phenylacetaldehyde, NAD) (EC 1.2.1.5), no gene assigned.
- ATP + CoA + Phenylacetic acid -> AMP + Phenylacetyl-CoA + Diphosphate in the cytosol. Phenylacetate-CoA ligase (EC 6.2.1.30), encoded by WP_092644769.1.
- H2O + NADP+ + Propanal -> 2 H+ + NADPH + Propionate (n-C3:0) in the cytosol. Aldehyde dehydrogenase (propanal, NADP), encoded by WP_092644437.1.
- ATP + CoA + Propionate (n-C3:0) -> ADP + Phosphate + Propanoyl-CoA in the cytosol. Acetate-CoA ligase (ADP-forming) (EC 6.2.1.13), encoded by WP_092645639.1.
- Phosphate + Propanoyl-CoA -> CoA + Propanoyl phosphate in the cytosol. Phosphate acetyltransferase (EC 2.3.1.8), encoded by WP_092644111.1.
- ADP + Propanoyl phosphate <-> ATP + Propionate (n-C3:0) in the cytosol. Propionate kinase (EC 2.7.2.15), encoded by WP_092643084.1.
- Allantoate + 2 H+ + 2 H2O -> CO2 + 2 Ammonium + (-)-Ureidoglycolate in the cytosol. Allantoate amidohydrolase (EC 3.5.3.9), no gene assigned.
- D-Altronate -> 2-Dehydro-3-deoxy-D-gluconate + H2O in the cytosol. Altronate hydrolase (EC 4.2.1.7), encoded by WP_092643885.1.
- 2-Dehydro-3-deoxy-D-gluconate + ATP -> 2-Dehydro-3-deoxy-D-gluconate 6-phosphate + ADP + H+ in the cytosol. 2-dehydro-3-deoxygluconokinase (EC 2.7.1.45), encoded by WP_092646854.1.
- D Arabinose <-> D-Ribulose in the cytosol. L-fucose isomerase (EC 5.3.1.3), encoded by WP_092642019.1.
- H2O + Cyclic diguanosine monophosphate -> H+ + 5-Phosphoguanylyl(3->5)guanosine in the cytosol. 3,5-cyclic-nucleotide phosphodiesterase, encoded by WP_092642885.1 or WP_092644234.1 or WP_092645473.1 or WP_092645976.1 or WP_092647232.1.
- Cytidine + H2O -> Cytosine + D-Ribose in the cytosol. Cytidine hydrolase (EC 3.2.2.8), encoded by WP_092644159.1.
- ATP + D-Ribose -> ADP + H+ + Alpha-D-Ribose 5-phosphate in the cytosol. Ribokinase (EC 2.7.1.15), encoded by WP_092643187.1 or WP_092645363.1.
- Alpha-D-Ribose 1-phosphate <-> Alpha-D-Ribose 5-phosphate in the cytosol. Phosphopentomutase (EC 5.4.2, 5.4.2.2, 5.4.2.7), encoded by WP_092645783.1 or WP_092645913.1.
- ATP + Deoxyribose -> 2-Deoxy-D-ribose 5-phosphate + ADP + H+ in the cytosol. Deoxyribokinase (EC 2.7.1.15), encoded by WP_092643187.1.
- 2-Deoxy-D-ribose 5-phosphate -> Acetaldehyde + Glyceraldehyde 3-phosphate in the cytosol. Deoxyribose-phosphate aldolase (EC 4.1.2.4), encoded by WP_092644435.1.
- Acetaldehyde + H2O + NAD+ -> Acetate + 2 H+ + NADH in the cytosol. Aldehyde dehydrogenase (acetaldehyde, NAD) (EC 1.2.1.5), encoded by WP_092643804.1 or WP_092644437.1.
- Acetaldehyde + H2O + NADP+ -> Acetate + 2 H+ + NADPH in the cytosol. Aldehyde dehydrogenase (acetaldehyde, NADP) (EC 1.2.1.5), encoded by WP_092644437.1.
- 2-Deoxy-D-ribose 1-phosphate <-> 2-Deoxy-D-ribose 5-phosphate in the cytosol. Phosphopentomutase 2 (deoxyribose) (EC 5.4.2.7), encoded by WP_092645913.1.
- H2O + Sucrose 6-phosphate -> D-Fructose + D-Glucose 6-phosphate in the cytosol. Beta-fructofuranosidase (EC 3.2.1.26), no gene assigned.
- ATP + D-Fructose -> ADP + D-Fructose 6-phosphate + H+ in the cytosol. Hexokinase (D-fructose:ATP) (EC 2.7.1.4), encoded by WP_092644978.1.
- D-Mannose 6-phosphate <-> D-Fructose 6-phosphate in the cytosol. Mannose-6-phosphate isomerase (EC 5.3.1.8), no gene assigned.
- D-Glucose <-> D-Fructose in the cytosol. Xylose isomerase (EC 5.3.1.5), encoded by WP_092641768.1.
- D-Glucose 6-phosphate + UDPglucose -> H+ + Alpha,alpha'-Trehalose 6-phosphate + UDP in the cytosol. Alpha,alpha-trehalose-phosphate synthase (UDP-forming) (EC 2.4.1.15), encoded by WP_092643081.1.
- H2O + Alpha,alpha'-Trehalose 6-phosphate -> D-Glucose 6-phosphate + D-Glucose in the cytosol. Trehalose-6-phosphate hydrolase (EC 3.2.1.93), encoded by WP_092645785.1 or WP_092647243.1.
- H2O + Alpha,alpha'-Trehalose 6-phosphate -> Phosphate + Trehalose in the cytosol. Trehalose-phosphatase (EC 3.1.3.12), encoded by WP_092643081.1 or WP_092643084.1.
- Trehalose <-> Maltose in the cytosol. Maltose trehalose isomerase (EC 5.4.99.16), no gene assigned.
- Glycerol 2-phosphate + H2O -> Glycerol + Phosphate in the cytosol. Glycerol-2-phosphate phosphatase (EC 3.1.3.19), encoded by WP_092644433.1.
- D-Galactarate -> 5-Dehydro-4-deoxy-D-glucarate + H2O in the cytosol. Galactarate dehydratase (EC 4.2.1.42), encoded by WP_092643885.1.
- 5-Dehydro-4-deoxy-D-glucarate -> 2-Hydroxy-3-oxopropanoate + Pyruvate in the cytosol. 5-dehydro-4-deoxyglucarate aldolase (EC 4.1.2.20), encoded by WP_092646737.1.
- Hydroxypyruvate <-> 2-Hydroxy-3-oxopropanoate in the cytosol. Hydroxypyruvate isomerase (EC 5.3.1.22), encoded by WP_092640654.1 or WP_092646911.1.
- 2-Hydroxy-3-oxopropanoate + H+ + NADH <-> (R)-Glycerate + NAD+ in the cytosol. Tartronate semialdehyde reductase (EC 1.1.1.60), encoded by WP_092640661.1 or WP_092643557.1 or WP_092643895.1 or WP_092647400.1.
- D-Galactonate -> 2-Dehydro-3-deoxy-D-galactonate + H2O in the cytosol. Galactonate dehydratase (EC 4.2.1.6), encoded by WP_092643145.1 or WP_092643605.1.
- 2-Dehydro-3-deoxy-D-galactonate + ATP -> 2-Dehydro-3-deoxy-D-galactonate 6-phosphate + ADP + H+ in the cytosol. 2-dehydro-3-deoxygalactonokinase (EC 2.7.1.58), encoded by WP_092643148.1.
- Beta D-Galactose -> D-Galactose in the periplasm. Aldose-1-epimerase (EC 5.1.3.3), encoded by WP_092641799.1 or WP_092643203.1.
- H2O + Melibiose -> D-Galactose + D-Glucose in the cytosol. A-galactosidase (melibiose) (EC 3.2.1.22), encoded by WP_092643154.1.
- ATP + D-Galactose <-> ADP + Alpha-D-Galactose 1-phosphate + H+ in the cytosol. Galactokinase (EC 2.7.1.6), no gene assigned.
- Alpha-D-Galactose 1-phosphate + UDPglucose <-> D-Glucose 1-phosphate + UDPgalactose in the cytosol. UDPglucose--hexose-1-phosphate uridylyltransferase (EC 2.7.7.12), encoded by WP_092647702.1.
- UDPglucose <-> UDPgalactose in the cytosol. UDPglucose 4-epimerase (EC 5.1.3.2), encoded by WP_092641076.1 or WP_092641439.1 or WP_092641991.1 or WP_092644702.1 or WP_092645225.1.
- D-Glucuronate <-> D-Fructuronate in the cytosol. Glucuronate isomerase (D-glucuronate) (EC 5.3.1.12), encoded by WP_092646943.1.
- D-Mannonate + NAD+ <-> D-Fructuronate + H+ + NADH in the cytosol. Mannonate oxidoreductase (EC 1.1.1.57), encoded by WP_092647766.1.
- D-Galacturonate <-> D-Tagaturonate in the cytosol. Glucuronate isomerase (D-galacturonate) (EC 5.3.1.12), encoded by WP_092646943.1.
- D-Altronate + NAD+ <-> H+ + NADH + D-Tagaturonate in the cytosol. Tagaturonate reductase (EC 1.1.1.58), encoded by WP_092641426.1.
- H+ + Hydroxypyruvate + NADH -> (R)-Glycerate + NAD+ in the cytosol. Hydroxypyruvate reductase (NADH) (EC 1.1.1.81), encoded by WP_092642693.1 or WP_092643200.1 or WP_092643376.1 or WP_092643903.1 or WP_092644790.1.
- H+ + Hydroxypyruvate + NADPH -> (R)-Glycerate + NADP+ in the cytosol. Hydroxypyruvate reductase (NADPH) (EC 1.1.1.81), encoded by WP_092642693.1 or WP_092643903.1.
- 5-Dehydro-D-gluconate + H+ + NADH <-> L-Idonate + NAD+ in the cytosol. L-idonate 5-dehydrogenase (EC 1.1.1.366), encoded by WP_092647402.1.
- 5-Dehydro-D-gluconate + H+ + NADPH -> L-Idonate + NADP+ in the cytosol. L-indonate 5-dehydrogenase (NADP) (EC 1.1.1.264), encoded by WP_092647402.1.
- Myo-Inositol + NADP+ <-> H+ + NADPH + 2-Inosose in the cytosol. Ketoinositol reductase, encoded by WP_092647342.1.
- H2O + Lactose -> D-Galactose + D-Glucose in the cytosol. B-galactosidase (EC 3.2.1.23), encoded by WP_092643138.1.
- H2O + L-Lactaldehyde + NAD+ -> 2 H+ + L-Lactate + NADH in the cytosol. Lactaldehyde dehydrogenase (EC 1.2.1.22), encoded by WP_092640996.1 or WP_092644437.1.
- H+ + L-Lactaldehyde + NADH <-> (S)-Propane-1,2-diol + NAD+ in the cytosol. Lacaldehyde reductase (S-propane-1,2-diol forming) (EC 1.1.1.77), no gene assigned.
- 2-Methylcitrate -> Cis-2-Methylaconitate + H2O in the cytosol. 2-methylcitrate dehydratase (EC 4.2.1.79), no gene assigned.
- Cis-2-Methylaconitate + H2O <-> Methylisocitrate in the cytosol. 2-methylisocitrate dehydratase (EC 4.2.1.99), encoded by WP_092645239.1.
- H2O + Maltoheptaose -> D-Glucose + Maltohexaose in the cytosol. Maltodextrin glucosidase (maltoheptaose) (EC 3.2.1.20), encoded by WP_092645785.1.
- H2O + Maltohexaose -> D-Glucose + Maltopentaose in the cytosol. Maltodextrin glucosidase (maltohexaose) (EC 3.2.1.20), encoded by WP_092645785.1.
- H2O + Maltopentaose -> D-Glucose + Maltotetraose in the cytosol. Maltodextrin glucosidase (maltopentaose) (EC 3.2.1.74), encoded by WP_092645785.1.
- H2O + Maltotetraose -> D-Glucose + Maltotriose in the cytosol. Maltodextrin glucosidase (maltotetraose), encoded by WP_092645785.1.
- H2O + Maltotriose -> D-Glucose + Maltose in the cytosol. Maltodextrin glucosidase (maltotriose) (EC 3.2.1.20), encoded by WP_092645785.1.
- Succinyl-CoA -> (S)-Methylmalonyl-CoA in the cytosol. Methylmalonyl-CoA mutase, encoded by WP_092647520.1.
- H+ + (S)-Methylmalonyl-CoA -> CO2 + Propanoyl-CoA in the cytosol. Methylmalonyl-CoA decarboxylase (EC 4.1.1.9), no gene assigned.
- (R)-Methylmalonyl-CoA <-> (S)-Methylmalonyl-CoA in the cytosol. Methylmalonyl-CoA epimerase (EC 5.1.99.1), encoded by WP_092643236.1.
- Succinyl-CoA -> (R)-Methylmalonyl-CoA in the cytosol. Methylmalonyl-CoA mutase (EC 5.4.99.2), encoded by WP_092647520.1.
- D-Mannonate -> 2-Dehydro-3-deoxy-D-gluconate + H2O in the cytosol. D-mannonate hydrolyase (EC 4.2.1.8), encoded by WP_092646846.1.
- ATP + D-Tagatose 6-phosphate -> ADP + H+ + D-Tagatose 1,6-biphosphate in the cytosol. Phosphofructokinase (EC 2.7.1.56), encoded by WP_092646372.1.
- 2-Phosphoglycolate + H2O -> Glycolate + Phosphate in the cytosol. Phosphoglycolate phosphatase (EC 3.1.3.18), encoded by WP_092645245.1 or WP_092645332.1.
- Glycolate + Ubiquinone-8 -> Glyoxylate + Ubiquinol-8 in the cytosol. Glycolate oxidase, encoded by WP_092647908.1 and WP_092647909.1 and WP_092647910.1.
- Glycolate + Menaquinone 8 -> Glyoxylate + Menaquinol 8 in the cytosol. Glycolate oxidase, encoded by WP_092647908.1 and WP_092647909.1 and WP_092647910.1.
- 2-Demethylmenaquinone 8 + Glycolate -> 2-Demethylmenaquinol 8 + Glyoxylate in the cytosol. Glycolate oxidase, encoded by WP_092647908.1 and WP_092647909.1 and WP_092647910.1.
- D-Mannose 1-phosphate <-> D-Mannose 6-phosphate in the cytosol. Phosphomannomutase (EC 5.4.2.8), encoded by WP_092641910.1 or WP_092645002.1.
- H2O + Sucrose -> D-Fructose + D-Glucose in the cytosol. Sucrose hydrolyzing enzyme (EC 3.2.1.48), encoded by WP_092645785.1.
- H2O + Uridine -> D-Ribose + Uracil in the cytosol. Uridine hydrolase (EC 3.2.2.3), encoded by WP_092644159.1.
- (S)-3-Methyl-2-oxopentanoate + CoA + Ferredoxin (oxidized form 4:2) <-> CO2 + H+ + 2-Methylbutanoyl-CoA + Ferredoxin (reduced form 4:2) in the cytosol. 3-methyl-2-oxopentanoate dehydrogenase (ferredoxin), no gene assigned.
- D-Xylose <-> D-Xylulose in the cytosol. Xylose isomerase (EC 5.3.1.5), encoded by WP_092641768.1.
- ATP + D-Xylulose -> ADP + H+ + D-Xylulose 5-phosphate in the cytosol. Xylulokinase (EC 2.7.1.17), encoded by WP_092641765.1.
- L-Ribulose 5-phosphate <-> D-Xylulose 5-phosphate in the cytosol. L-ribulose-phosphate 4-epimerase (EC 5.1.3.4), encoded by WP_092641316.1.
- ATP + L-Xylulose -> ADP + H+ + L-Xylulose 5-phosphate in the cytosol. L-xylulokinase (EC 2.7.1.53), encoded by WP_092644291.1.
- L-Xylulose 5-phosphate -> L-Ribulose 5-phosphate in the cytosol. L-xylulose 5-phosphate 3-epimerase (EC 5.1.3.22), no gene assigned.
- Formyl-CoA + Oxalate <-> Formate + Oxalyl-CoA in the cytosol. Formyl-CoA Transferase (EC 2.8.3.16), encoded by WP_092647861.1.
- H+ + Oxalyl-CoA -> CO2 + Formyl-CoA in the cytosol. Oxalyl-CoA decarboxylase (EC 4.1.1.8), no gene assigned.
- Gamma-glutamyl-gamma-butyraldehyde + H2O + NADP+ <-> Gamma-glutamyl-gamma aminobutyric acid + 2 H+ + NADPH in the cytosol. Gamma-glutamyl-gamma aminobutyric acid dehydrogenase (EC 1.2.1.-), encoded by WP_092643804.1.
- Gamma-glutamyl-gamma aminobutyric acid + H2O -> 4-Aminobutanoate + L-Glutamate in the cytosol. Gamma-glutamyl-gamma-aminobutyric acid hydrolase (EC 3.5.1.94), encoded by WP_092643961.1.
- ATP + L-Glutamate + Putrescine -> ADP + Gamma-glutamyl-putrescine + H+ + Phosphate in the cytosol. Gamma glutamyl putrescine synthase (EC 6.3.1.11), encoded by WP_092643680.1 or WP_092643690.1.
- Gamma-glutamyl-putrescine + H2O + O2 -> Gamma-glutamyl-gamma-butyraldehyde + Hydrogen peroxide + Ammonium in the cytosol. Gamma glutamyl putrescine oxidase, encoded by WP_092643677.1.

Genes: WP_092643903.1, WP_092647401.1, WP_092640791.1, WP_092647282.1, WP_092645639.1, WP_092640996.1, WP_092647603.1, WP_092643804.1, WP_092644437.1, WP_092643885.1, WP_092642019.1, WP_092642885.1, WP_092644234.1, WP_092645473.1, WP_092645976.1, WP_092647232.1, WP_092644159.1, WP_092643148.1, WP_092646854.1, WP_092643145.1, WP_092646737.1, WP_092643187.1, WP_092644435.1, WP_092647861.1, WP_092644433.1, WP_092646888.1, WP_092643605.1, WP_092641799.1, WP_092643203.1, WP_092643154.1, WP_092643961.1, WP_092643677.1, WP_092643680.1, WP_092643690.1, WP_092647908.1, WP_092647909.1, WP_092647910.1, WP_092645588.1, WP_092647428.1, WP_092646943.1, WP_092644978.1, WP_092640654.1, WP_092646911.1, WP_092642693.1, WP_092643200.1, WP_092643376.1, WP_092644790.1, WP_092647402.1, WP_092647342.1, WP_092643138.1, WP_092647766.1, WP_092645239.1, WP_092645785.1, WP_092643236.1, WP_092647520.1, WP_092646846.1, WP_092644769.1, WP_092646372.1, WP_092645245.1, WP_092645332.1, WP_092641910.1, WP_092645002.1, WP_092643084.1, WP_092645783.1, WP_092645913.1, WP_092644111.1, WP_092645363.1, WP_092641316.1, WP_092641426.1, WP_092643190.1, WP_092647243.1, WP_092643081.1, WP_092640661.1, WP_092643557.1, WP_092643895.1, WP_092647400.1, WP_092641076.1, WP_092641439.1, WP_092641991.1, WP_092644702.1, WP_092645225.1, WP_092647702.1, WP_092641768.1, WP_092641765.1, WP_092644291.1

Subsystem: Alternate Carbon Metabolism